DTDP-L-rhamnose biosynthesis in Actinoplanes friuliensis DSM 7358

Class: Carbohydrate biosynthesis. Proteins placed by automatic annotation (unreviewed entries).

Other members. Genes: AFR_16040 (U5W0H8), AFR_30800 (U5W8U7)
